Pathway: Chloroalkane and chloroalkene degradation - Prescottella soli
KEGG pathway psow00625
Organism: Prescottella soli (Prokaryotes > Bacteria > Actinomycetota > Prescottella)
Derived from the reference map by orthology, which does not show that the pathway is active here.
Only part of this genome's gene assignments is listed here.
Class: Metabolism > Xenobiotics biodegradation and metabolism

Reactions:
Chloroacetaldehyde => Chloroacetic acid. Chloroacetaldehyde + NAD+ + H2O <=> Chloroacetic acid + NADH + H+ (R05286, EC 1.2.1.3). Catalysed by aldehyde dehydrogenase (NAD+): ABI214_17345.
trans-3-Chloro-2-propene-1-ol => trans-3-Chloroallyl aldehyde. trans-3-Chloro-2-propene-1-ol + NAD+ <=> trans-3-Chloroallyl aldehyde + NADH + H+ (R05233, EC 1.1.1.1). Catalysed by S-(hydroxymethyl)glutathione dehydrogenase / alcohol dehydrogenase: ABI214_08190; alcohol dehydrogenase, propanol-preferring: ABI214_25060.
trans-3-Chloroallyl aldehyde => trans-3-Chloroacrylic acid. trans-3-Chloroallyl aldehyde + H2O <=> trans-3-Chloroacrylic acid + 2 H+ (R05237, EC 1.2.1.3). Catalysed by aldehyde dehydrogenase (NAD+): ABI214_17345.
cis-3-Chloro-2-propene-1-ol => cis-3-Chloroallyl aldehyde. cis-3-Chloro-2-propene-1-ol + NAD+ <=> cis-3-Chloroallyl aldehyde + NADH + H+ (R05234, EC 1.1.1.1). Catalysed by S-(hydroxymethyl)glutathione dehydrogenase / alcohol dehydrogenase: ABI214_08190; alcohol dehydrogenase, propanol-preferring: ABI214_25060.
cis-3-Chloroallyl aldehyde => cis-3-Chloroacrylic acid. cis-3-Chloroallyl aldehyde + H2O <=> cis-3-Chloroacrylic acid + 2 H+ (R05238, EC 1.2.1.3). Catalysed by aldehyde dehydrogenase (NAD+): ABI214_17345.
